# C5-Branched dibasic acid metabolism - Corynebacterium hesseae
KEGG pathway ches00660
Organism: Corynebacterium hesseae (Prokaryotes > Bacteria > Actinomycetota > Corynebacterium)
Projected from a reference pathway through KEGG orthologs, so not all of it need apply to this organism.
Only part of this genome's gene assignments is listed here.
Class: Metabolism > Carbohydrate metabolism

[Reactions]
- (R)-2-Methylmalate <=> 2-Methylmaleate. (R)-2-Methylmalate <=> 2-Methylmaleate + H2O (R03896, EC 4.2.1.35). Catalysed by 3-isopropylmalate/(R)-2-methylmalate dehydratase large subunit: leuC (R3O64_06020); 3-isopropylmalate/(R)-2-methylmalate dehydratase small subunit: leuD (R3O64_06025).
- 2-Methylmaleate <=> D-erythro-3-Methylmalate. 2-Methylmaleate + H2O <=> D-erythro-3-Methylmalate (R03898, EC 4.2.1.35). Catalysed by 3-isopropylmalate/(R)-2-methylmalate dehydratase large subunit: leuC; 3-isopropylmalate/(R)-2-methylmalate dehydratase small subunit: leuD.
- Pyruvate => (S)-2-Acetolactate. (S)-2-Acetolactate + CO2 <=> 2 Pyruvate (R00226, EC 2.2.1.6). Catalysed by acetolactate synthase I/II/III large subunit: R3O64_05830; acetolactate synthase I/III small subunit: ilvN (R3O64_05835).
- (S)-2-Acetolactate => (R)-Acetoin. (S)-2-Acetolactate <=> (R)-Acetoin + CO2 (R02948, EC 4.1.1.5). Catalysed by acetolactate decarboxylase: budA (R3O64_02770).
- Itaconate <=> Itaconyl-CoA. ATP + Itaconate + CoA <=> ADP + Orthophosphate + Itaconyl-CoA (R02404, EC 6.2.1.5). Catalysed by succinyl-CoA synthetase alpha subunit: sucD (R3O64_10320); succinyl-CoA synthetase beta subunit: sucC (R3O64_10325).
